Thiamine metabolism - Mycolicibacterium farcinogenes
KEGG pathway mfg00730
Organism: Mycolicibacterium farcinogenes (Prokaryotes > Bacteria > Actinomycetota > Mycolicibacterium)
The steps and any description are KEGG's general ones. This genome's genes are matched to them by orthology.
Class: Metabolism > Metabolism of cofactors and vitamins

Thiamine biosynthesis, prokaryotes, AIR (+ DXP/glycine) => TMP/TPP (module M00895, partly present)
Step 1: Sulfur-carrier protein => Adenylyl-[sulfur-carrier protein]. Reaction R07459. No gene is listed for this step.
Step 2: Adenylyl-[sulfur-carrier protein] => Thiocarboxy-[sulfur-carrier protein]. Reaction R07461. No gene is listed for this step.
Step 3: New starting compound: Glycine => Iminoglycine. Glycine + Oxygen <=> Iminoglycine + Hydrogen peroxide (R07463, EC 1.4.3.19). Catalysed by glycine oxidase: thiO (K6L26_27945).
Step 4: 1-Deoxy-D-xylulose 5-phosphate + Iminoglycine + Thiocarboxy-[sulfur-carrier protein] => 2-[(2R,5Z)-2-Carboxy-4-methylthiazol-5(2H)-ylidene]ethyl phosphate. 1-Deoxy-D-xylulose 5-phosphate + Iminoglycine + Thiocarboxy-[sulfur-carrier protein] <=> 2-[(2R,5Z)-2-Carboxy-4-methylthiazol-5(2H)-ylidene]ethyl phosphate + Sulfur-carrier protein + 2 H2O (R10247, EC 2.8.1.10). Catalysed by thiazole synthase: K6L26_27935.
Step 5: 2-[(2R,5Z)-2-Carboxy-4-methylthiazol-5(2H)-ylidene]ethyl phosphate => 2-(2-Carboxy-4-methylthiazol-5-yl)ethyl phosphate. Reaction R09977. No gene is listed for this step.
Step 6: New starting compound: Aminoimidazole ribotide => 4-Amino-2-methyl-5-(phosphooxymethyl)pyrimidine. Aminoimidazole ribotide + S-Adenosyl-L-methionine <=> 4-Amino-2-methyl-5-(phosphooxymethyl)pyrimidine + 5'-Deoxyadenosine + L-Methionine + Formate + CO (R03472, EC 4.1.99.17). Catalysed by phosphomethylpyrimidine synthase: thiC (K6L26_27485).
Step 7: 4-Amino-2-methyl-5-(phosphooxymethyl)pyrimidine => 4-Amino-5-hydroxymethyl-2-methylpyrimidine diphosphate. ATP + 4-Amino-2-methyl-5-(phosphooxymethyl)pyrimidine <=> ADP + 4-Amino-5-hydroxymethyl-2-methylpyrimidine diphosphate (R04509, EC 2.7.4.7). Catalysed by hydroxymethylpyrimidine/phosphomethylpyrimidine kinase: thiD (K6L26_27490).
Step 8: 4-Amino-5-hydroxymethyl-2-methylpyrimidine diphosphate + 2-(2-Carboxy-4-methylthiazol-5-yl)ethyl phosphate => Thiamin monophosphate. 4-Amino-5-hydroxymethyl-2-methylpyrimidine diphosphate + 2-(2-Carboxy-4-methylthiazol-5-yl)ethyl phosphate <=> Thiamin monophosphate + Diphosphate + CO2 (R10712, EC 2.5.1.3). Catalysed by thiamine-phosphate pyrophosphorylase: thiE (K6L26_27950).
Step 9: Thiamin monophosphate => Thiamin diphosphate. ATP + Thiamin monophosphate <=> ADP + Thiamin diphosphate (R00617, EC 2.7.4.16). Catalysed by thiamine-monophosphate kinase: K6L26_20795.

Thiamine salvage pathway, HMP/HET => TMP (module M00899, partly present)
Step 1: 5-(2-Hydroxyethyl)-4-methylthiazole => 4-Methyl-5-(2-phosphooxyethyl)thiazole. Reaction R04448. No gene is listed for this step.
Step 2: New starting compound: 4-Amino-5-hydroxymethyl-2-methylpyrimidine => 4-Amino-2-methyl-5-(phosphooxymethyl)pyrimidine. ATP + 4-Amino-5-hydroxymethyl-2-methylpyrimidine <=> ADP + 4-Amino-2-methyl-5-(phosphooxymethyl)pyrimidine (R03471, EC 2.7.1.49). Catalysed by hydroxymethylpyrimidine/phosphomethylpyrimidine kinase: thiD.
Step 3: 4-Amino-2-methyl-5-(phosphooxymethyl)pyrimidine => 4-Amino-5-hydroxymethyl-2-methylpyrimidine diphosphate. Reaction R04509 (thiD), as in step 7 of module M00895.
Step 4: 4-Amino-5-hydroxymethyl-2-methylpyrimidine diphosphate + 4-Methyl-5-(2-phosphooxyethyl)thiazole => Thiamin monophosphate. 4-Amino-5-hydroxymethyl-2-methylpyrimidine diphosphate + 4-Methyl-5-(2-phosphooxyethyl)thiazole <=> Diphosphate + Thiamin monophosphate (R03223, EC 2.5.1.3). Catalysed by thiamine-phosphate pyrophosphorylase: thiE.

Further reactions
* Thiamin monophosphate => Thiamine. Thiamin monophosphate + H2O <=> Thiamine + Orthophosphate (R02135, EC 3.1.3.100). Catalysed by ribosome biogenesis GTPase / thiamine phosphate phosphatase: rsgA (K6L26_22975).
* Thiamin diphosphate => Thiamin monophosphate. Thiamin diphosphate + H2O <=> Thiamin monophosphate + Orthophosphate (R00615, EC 3.6.1.-). Catalysed by ribosome biogenesis GTPase / thiamine phosphate phosphatase: rsgA.
* Thiamin diphosphate => Thiamin triphosphate. Thiamin diphosphate + ADP <=> Thiamin triphosphate + AMP (R11319, EC 2.7.4.3). Catalysed by adenylate kinase: K6L26_25230.
* Thiamine => 4-Amino-5-hydroxymethyl-2-methylpyrimidine + 5-(2-Hydroxyethyl)-4-methylthiazole. Thiamine + H2O <=> 4-Amino-5-hydroxymethyl-2-methylpyrimidine + 5-(2-Hydroxyethyl)-4-methylthiazole + H+ (R02133, EC 3.5.99.2). Catalysed by thiaminase (transcriptional activator TenA): tenA (K6L26_16020).
* 4-Amino-5-aminomethyl-2-methylpyrimidine => 4-Amino-5-hydroxymethyl-2-methylpyrimidine. 4-Amino-5-aminomethyl-2-methylpyrimidine + H2O <=> 4-Amino-5-hydroxymethyl-2-methylpyrimidine + Ammonia (R09993, EC 3.5.99.2). Catalysed by thiaminase (transcriptional activator TenA): tenA.
* D-Glyceraldehyde 3-phosphate + Pyruvate => 1-Deoxy-D-xylulose 5-phosphate. Pyruvate + D-Glyceraldehyde 3-phosphate <=> 1-Deoxy-D-xylulose 5-phosphate + CO2 (R05636, EC 2.2.1.7). Catalysed by 1-deoxy-D-xylulose-5-phosphate synthase: dxs (K6L26_19165).
* [Enzyme]-cysteine + L-Cysteine => [Enzyme]-S-sulfanylcysteine. [Enzyme]-cysteine + L-Cysteine <=> [Enzyme]-S-sulfanylcysteine + L-Alanine (R07460, EC 2.8.1.7). Catalysed by cysteine desulfurase: K6L26_21020.
